EMBL GEMs Diaphorobacter polyhydroxybutyrativorans SL 205: Glycerophospholipid metabolism (part 2 of 2)
Organism: Diaphorobacter polyhydroxybutyrativorans SL 205
190 reactions and 23 genes.
The model file names no subsystems; reactions are grouped by the subsystem or pathway that their identifiers have in BiGG, VMH, KEGG or MetaCyc, so a group may be only a fragment of its pathway.

- 2-hexadec-9-enoyl-sn-glycerol 3-phosphate + H2O => Glycerol 3-phosphate + 2 H+ + Hexadecenoate (n-C16:1) in the cytosol. Lysophospholipase L2 (2-acylglycerophosphotidate, n-C16:1), no gene assigned.
- 2-octadecanoyl-sn-glycerol 3-phosphate + H2O => Glycerol 3-phosphate + 2 H+ + Octadecanoate (n-C18:0) in the cytosol. Lysophospholipase L2 (2-acylglycerophosphotidate, n-C18:0) (EC 3.1.1.5), no gene assigned.
- 2-octadec-11-enoyl-sn-glycerol 3-phosphate + H2O => Glycerol 3-phosphate + 2 H+ + Octadecenoate (n-C18:1) in the cytosol. Lysophospholipase L2 (2-acylglycerophosphotidate, n-C18:1), no gene assigned.
- 2-Acyl-sn-glycero-3-phosphoethanolamine (n-C16:0) + H2O => Sn-Glycero-3-phosphoethanolamine + H+ + Hexadecanoate (n-C16:0) in the cytosol. Lysophospholipase L2 (2-acylglycerophosphoethanolamine, n-C16:0) (EC 3.1.1.5), encoded by BA022_RS15350 [WP_088888021_1].
- Sn-Glycero-3-phosphoethanolamine + H2O => Ethanolamine + Glycerol 3-phosphate + H+ in the cytosol. Glycerophosphodiester phosphodiesterase (Glycerophosphoethanolamine) (EC 3.1.4.46), encoded by ugpQ [WP_088887525_1] or BA022_RS18935 [WP_088888466_1].
- 2-Acyl-sn-glycero-3-phosphoethanolamine (n-C18:0) + H2O => Sn-Glycero-3-phosphoethanolamine + H+ + Octadecanoate (n-C18:0) in the cytosol. Lysophospholipase L2 (2-acylglycerophosphoethanolamine, n-C18:0) (EC 3.1.1.5), encoded by BA022_RS15350 [WP_088888021_1].
- H2O + Phosphatidylglycerophosphate (didodecanoyl, n-C12:0) => Phosphatidylglycerol (didodecanoyl, n-C12:0) + Phosphate in the periplasm. Phosphatidylglycerol phosphate phosphatase (periplasm, n-C14:0) (EC 3.1.3.27), encoded by BA022_RS13510 [WP_047349336_1].
- 2 Phosphatidylglycerol (didodecanoyl, n-C12:0) <=> Cardiolipin (tetradodecanoyl, n-C12:0) + Glycerol in the periplasm. Cardiolipin synthase (periplasmic, n-C12:0), encoded by BA022_RS18290 [WP_047349738_1] or WP_088886293.1 or clsB [WP_088888324_1].
- Cardiolipin (tetradodecanoyl, n-C12:0) + H2O => H+ + 1,2-didodecanoyl-sn-glycerol 3-phosphate + Phosphatidylglycerol (didodecanoyl, n-C12:0) in the periplasm. Cardiolipin hydrolase (periplasm, n-C12:0), no gene assigned.
- H2O + 1,2-didodecanoyl-sn-glycerol 3-phosphate => 2-dodecanoyl-sn-glycerol 3-phosphate + Dodecanoate (n-C12:0) in the periplasm. Phospholipase A1 (phosphatidate, n-C12:0) (periplasm) (EC 3.1.1.32), encoded by BA022_RS17030 [WP_088888653_1].
- H2O + 1,2-didodecanoyl-sn-glycerol 3-phosphate => 1-dodecanoyl-sn-glycerol 3-phosphate + Dodecanoate (n-C12:0) + H+ in the periplasm. Phospholipase A2 (phosphatidate, n-C12:0) (periplasm) (EC 3.1.1.4), encoded by BA022_RS17030 [WP_088888653_1].
- 1-dodecanoyl-sn-glycerol 3-phosphate + H2O => Dodecanoate (n-C12:0) + Glycerol 3-phosphate + H+ in the periplasm. Lysophospholipase L1 (2-acylglycerophosphotidate, n-C12:0) (periplasm) (EC 3.1.1.5), encoded by BA022_RS06250 [WP_088886915_1].
- H2O + Phosphatidylglycerol (didodecanoyl, n-C12:0) => 2-Acyl-sn-glycero-3-phosphoglycerol (n-C12:0) + Dodecanoate (n-C12:0) + H+ in the periplasm. Phospholipase A1 (phosphatidylglycerol, n-C12:0) (periplasm), encoded by BA022_RS17030 [WP_088888653_1].
- H2O + Phosphatidylglycerol (didodecanoyl, n-C12:0) => 1-Acyl-sn-glycero-3-phosphoglycerol (n-C12:0) + Dodecanoate (n-C12:0) + H+ in the periplasm. Phospholipase A2 (phosphatidylglycerol, n-C12:0) (periplasm), encoded by BA022_RS17030 [WP_088888653_1].
- 1-Acyl-sn-glycero-3-phosphoglycerol (n-C12:0) + H2O => Dodecanoate (n-C12:0) + Glycerophosphoglycerol + H+ in the periplasm. Lysophospholipase L1 (2-acylglycerophosphoglycerol, n-C12:0) (periplasm), encoded by BA022_RS06250 [WP_088886915_1].
- 2 Phosphatidylglycerol (ditetradecanoyl, n-C14:0) <=> Cardiolipin (tetratetradecanoyl, n-C14:0) + Glycerol in the periplasm. Cardiolipin synthase (periplasmic, n-C14:0), encoded by BA022_RS18290 [WP_047349738_1] or WP_088886293.1 or clsB [WP_088888324_1].
- Cardiolipin (tetratetradecanoyl, n-C14:0) + H2O => H+ + 1,2-ditetradecanoyl-sn-glycerol 3-phosphate + Phosphatidylglycerol (ditetradecanoyl, n-C14:0) in the periplasm. Cardiolipin hydrolase (periplasm, n-C14:0), no gene assigned.
- H2O + 1,2-ditetradecanoyl-sn-glycerol 3-phosphate => 2-tetradecanoyl-sn-glycerol 3-phosphate + Tetradecanoate (n-C14:0) in the periplasm. Phospholipase A1 (phosphatidate, n-C14:0) (periplasm) (EC 3.1.1.32), encoded by BA022_RS17030 [WP_088888653_1].
- H2O + 1,2-ditetradecanoyl-sn-glycerol 3-phosphate => 1-tetradecanoyl-sn-glycerol 3-phosphate + H+ + Tetradecanoate (n-C14:0) in the periplasm. Phospholipase A2 (phosphatidate, n-C14:0) (periplasm) (EC 3.1.1.4), encoded by BA022_RS17030 [WP_088888653_1].
- 1-tetradecanoyl-sn-glycerol 3-phosphate + H2O => Glycerol 3-phosphate + H+ + Tetradecanoate (n-C14:0) in the periplasm. Lysophospholipase L1 (2-acylglycerophosphotidate, n-C14:0) (periplasm) (EC 3.1.1.5), encoded by BA022_RS06250 [WP_088886915_1].
- H2O + Phosphatidylglycerol (ditetradecanoyl, n-C14:0) => 2-Acyl-sn-glycero-3-phosphoglycerol (n-C14:0) + H+ + Tetradecanoate (n-C14:0) in the periplasm. Phospholipase A1 (phosphatidylglycerol, n-C14:0) (periplasm), encoded by BA022_RS17030 [WP_088888653_1].
- H2O + Phosphatidylglycerol (ditetradecanoyl, n-C14:0) => 1-Acyl-sn-glycero-3-phosphoglycerol (n-C14:0) + H+ + Tetradecanoate (n-C14:0) in the periplasm. Phospholipase A2 (phosphatidylglycerol, n-C14:0) (periplasm), encoded by BA022_RS17030 [WP_088888653_1].
- 1-Acyl-sn-glycero-3-phosphoglycerol (n-C14:0) + H2O => Glycerophosphoglycerol + H+ + Tetradecanoate (n-C14:0) in the periplasm. Lysophospholipase L1 (2-acylglycerophosphoglycerol, n-C14:0) (periplasm), encoded by BA022_RS06250 [WP_088886915_1].
- 2 Phosphatidylglycerol (ditetradec-7-enoyl, n-C14:1) <=> Cardiolipin (tetratetradec-7-enoyl, n-C14:1) + Glycerol in the periplasm. Cardiolipin synthase (periplasmic, n-C14:1), encoded by BA022_RS18290 [WP_047349738_1] or WP_088886293.1 or clsB [WP_088888324_1].
- Cardiolipin (tetratetradec-7-enoyl, n-C14:1) + H2O => H+ + 1,2-ditetradec-7-enoyl-sn-glycerol 3-phosphate + Phosphatidylglycerol (ditetradec-7-enoyl, n-C14:1) in the periplasm. Cardiolipin hydrolase (periplasm, n-C14:1), no gene assigned.
- H2O + 1,2-ditetradec-7-enoyl-sn-glycerol 3-phosphate => 2-tetradec-7-enoyl-sn-glycerol 3-phosphate + Tetradecenoate (n-C14:1) in the periplasm. Phospholipase A1 (phosphatidate, n-C14:1) (periplasm) (EC 3.1.1.32), encoded by BA022_RS17030 [WP_088888653_1].
- H2O + 1,2-ditetradec-7-enoyl-sn-glycerol 3-phosphate => 1-tetradec-7-enoyl-sn-glycerol 3-phosphate + H+ + Tetradecenoate (n-C14:1) in the periplasm. Phospholipase A2 (phosphatidate, n-C14:1) (periplasm) (EC 3.1.1.4), encoded by BA022_RS17030 [WP_088888653_1].
- 1-tetradec-7-enoyl-sn-glycerol 3-phosphate + H2O => Glycerol 3-phosphate + H+ + Tetradecenoate (n-C14:1) in the periplasm. Lysophospholipase L1 (2-acylglycerophosphotidate, n-C14:1) (periplasm) (EC 3.1.1.5), encoded by BA022_RS06250 [WP_088886915_1].
- H2O + Phosphatidylglycerol (ditetradec-7-enoyl, n-C14:1) => 2-Acyl-sn-glycero-3-phosphoglycerol (n-C14:1) + H+ + Tetradecenoate (n-C14:1) in the periplasm. Phospholipase A1 (phosphatidylglycerol, n-C14:1) (periplasm), encoded by BA022_RS17030 [WP_088888653_1].
- H2O + Phosphatidylglycerol (ditetradec-7-enoyl, n-C14:1) => 1-Acyl-sn-glycero-3-phosphoglycerol (n-C14:1) + H+ + Tetradecenoate (n-C14:1) in the periplasm. Phospholipase A2 (phosphatidylglycerol, n-C14:1) (periplasm), encoded by BA022_RS17030 [WP_088888653_1].
- 1-Acyl-sn-glycero-3-phosphoglycerol (n-C14:1) + H2O => Glycerophosphoglycerol + H+ + Tetradecenoate (n-C14:1) in the periplasm. Lysophospholipase L1 (2-acylglycerophosphoglycerol, n-C14:1) (periplasm), encoded by BA022_RS06250 [WP_088886915_1].
- 2 Phosphatidylglycerol (dihexadecanoyl, n-C16:0) <=> Cardiolipin (tetrahexadecanoyl, n-C16:0) + Glycerol in the periplasm. Cardiolipin synthase (periplasmic, n-C16:0), encoded by BA022_RS18290 [WP_047349738_1] or WP_088886293.1 or clsB [WP_088888324_1].
- Cardiolipin (tetrahexadecanoyl, n-C16:0) + H2O => H+ + 1,2-dihexadecanoyl-sn-glycerol 3-phosphate + Phosphatidylglycerol (dihexadecanoyl, n-C16:0) in the periplasm. Cardiolipin hydrolase (periplasm, n-C16:0), no gene assigned.
- H2O + 1,2-dihexadecanoyl-sn-glycerol 3-phosphate => 2-hexadecanoyl-sn-glycerol 3-phosphate + Hexadecanoate (n-C16:0) in the periplasm. Phospholipase A1 (phosphatidate, n-C16:0) (periplasm) (EC 3.1.1.32), encoded by BA022_RS17030 [WP_088888653_1].
- H2O + 1,2-dihexadecanoyl-sn-glycerol 3-phosphate => 1-hexadecanoyl-sn-glycerol 3-phosphate + H+ + Hexadecanoate (n-C16:0) in the periplasm. Phospholipase A2 (phosphatidate, n-C16:0) (periplasm) (EC 3.1.1.4), encoded by BA022_RS17030 [WP_088888653_1].
- 1-hexadecanoyl-sn-glycerol 3-phosphate + H2O => Glycerol 3-phosphate + H+ + Hexadecanoate (n-C16:0) in the periplasm. Lysophospholipase L1 (2-acylglycerophosphotidate, n-C16:0) (periplasm) (EC 3.1.1.5), encoded by BA022_RS06250 [WP_088886915_1].
- H2O + Phosphatidylglycerol (dihexadecanoyl, n-C16:0) => 2-Acyl-sn-glycero-3-phosphoglycerol (n-C16:0) + H+ + Hexadecanoate (n-C16:0) in the periplasm. Phospholipase A1 (phosphatidylglycerol, n-C16:0) (periplasm), encoded by BA022_RS17030 [WP_088888653_1].
- H2O + Phosphatidylglycerol (dihexadecanoyl, n-C16:0) => 1-Acyl-sn-glycero-3-phosphoglycerol (n-C16:0) + H+ + Hexadecanoate (n-C16:0) in the periplasm. Phospholipase A2 (phosphatidylglycerol, n-C16:0) (periplasm), encoded by BA022_RS17030 [WP_088888653_1].
- 1-Acyl-sn-glycero-3-phosphoglycerol (n-C16:0) + H2O => Glycerophosphoglycerol + H+ + Hexadecanoate (n-C16:0) in the periplasm. Lysophospholipase L1 (2-acylglycerophosphoglycerol, n-C16:0) (periplasm), encoded by BA022_RS06250 [WP_088886915_1].
- 2 Phosphatidylglycerol (dihexadec-9-enoyl, n-C16:1) <=> Cardiolipin (tetrahexadec-9-enoyl, n-C16:1) + Glycerol in the periplasm. Cardiolipin synthase (periplasmic, n-C16:1), encoded by BA022_RS18290 [WP_047349738_1] or WP_088886293.1 or clsB [WP_088888324_1].
- Cardiolipin (tetrahexadec-9-enoyl, n-C16:1) + H2O => H+ + 1,2-dihexadec-9-enoyl-sn-glycerol 3-phosphate + Phosphatidylglycerol (dihexadec-9-enoyl, n-C16:1) in the periplasm. Cardiolipin hydrolase (periplasm, n-C16:1), no gene assigned.
- H2O + 1,2-dihexadec-9-enoyl-sn-glycerol 3-phosphate => 2-hexadec-9-enoyl-sn-glycerol 3-phosphate + Hexadecenoate (n-C16:1) in the periplasm. Phospholipase A1 (phosphatidate, n-C16:1) (periplasm), encoded by BA022_RS17030 [WP_088888653_1].
- H2O + 1,2-dihexadec-9-enoyl-sn-glycerol 3-phosphate => 1-hexadec-9-enoyl-sn-glycerol 3-phosphate + H+ + Hexadecenoate (n-C16:1) in the periplasm. Phospholipase A2 (phosphatidate, n-C16:1) (periplasm), encoded by BA022_RS17030 [WP_088888653_1].
- 1-hexadec-9-enoyl-sn-glycerol 3-phosphate + H2O => Glycerol 3-phosphate + H+ + Hexadecenoate (n-C16:1) in the periplasm. Lysophospholipase L1 (2-acylglycerophosphotidate, n-C16:1) (periplasm), encoded by BA022_RS06250 [WP_088886915_1].
- H2O + Phosphatidylglycerol (dihexadec-9-enoyl, n-C16:1) => 2-Acyl-sn-glycero-3-phosphoglycerol (n-C16:1) + H+ + Hexadecenoate (n-C16:1) in the periplasm. Phospholipase A1 (phosphatidylglycerol, n-C16:1) (periplasm), encoded by BA022_RS17030 [WP_088888653_1].
- H2O + Phosphatidylglycerol (dihexadec-9-enoyl, n-C16:1) => 1-Acyl-sn-glycero-3-phosphoglycerol (n-C16:1) + H+ + Hexadecenoate (n-C16:1) in the periplasm. Phospholipase A2 (phosphatidylglycerol, n-C16:1) (periplasm), encoded by BA022_RS17030 [WP_088888653_1].
- 1-Acyl-sn-glycero-3-phosphoglycerol (n-C16:1) + H2O => Glycerophosphoglycerol + H+ + Hexadecenoate (n-C16:1) in the periplasm. Lysophospholipase L1 (2-acylglycerophosphoglycerol, n-C16:1) (periplasm), encoded by BA022_RS06250 [WP_088886915_1].
- 2 Phosphatidylglycerol (dioctadecanoyl, n-C18:0) <=> Cardiolipin (tetraoctadecanoyl, n-C18:0) + Glycerol in the periplasm. Cardiolipin synthase (periplasmic, n-C18:0), encoded by BA022_RS18290 [WP_047349738_1] or WP_088886293.1 or clsB [WP_088888324_1].
- Cardiolipin (tetraoctadecanoyl, n-C18:0) + H2O => H+ + 1,2-dioctadecanoyl-sn-glycerol 3-phosphate + Phosphatidylglycerol (dioctadecanoyl, n-C18:0) in the periplasm. Cardiolipin hydrolase (periplasm, n-C18:0), no gene assigned.
- H2O + 1,2-dioctadecanoyl-sn-glycerol 3-phosphate => 2-octadecanoyl-sn-glycerol 3-phosphate + Octadecanoate (n-C18:0) in the periplasm. Phospholipase A1 (phosphatidate, n-C18:0) (periplasm) (EC 3.1.1.32), encoded by BA022_RS17030 [WP_088888653_1].
- H2O + 1,2-dioctadecanoyl-sn-glycerol 3-phosphate => 1-octadecanoyl-sn-glycerol 3-phosphate + H+ + Octadecanoate (n-C18:0) in the periplasm. Phospholipase A2 (phosphatidate, n-C18:0) (periplasm) (EC 3.1.1.4), encoded by BA022_RS17030 [WP_088888653_1].
- 1-octadecanoyl-sn-glycerol 3-phosphate + H2O => Glycerol 3-phosphate + H+ + Octadecanoate (n-C18:0) in the periplasm. Lysophospholipase L1 (2-acylglycerophosphotidate, n-C18:0) (periplasm) (EC 3.1.1.5), encoded by BA022_RS06250 [WP_088886915_1].
- H2O + Phosphatidylglycerol (dioctadecanoyl, n-C18:0) => 2-Acyl-sn-glycero-3-phosphoglycerol (n-C18:0) + H+ + Octadecanoate (n-C18:0) in the periplasm. Phospholipase A1 (phosphatidylglycerol, n-C18:0) (periplasm), encoded by BA022_RS17030 [WP_088888653_1].
- H2O + Phosphatidylglycerol (dioctadecanoyl, n-C18:0) => 1-Acyl-sn-glycero-3-phosphoglycerol (n-C18:0) + H+ + Octadecanoate (n-C18:0) in the periplasm. Phospholipase A2 (phosphatidylglycerol, n-C18:0) (periplasm), encoded by BA022_RS17030 [WP_088888653_1].
- 1-Acyl-sn-glycero-3-phosphoglycerol (n-C18:0) + H2O => Glycerophosphoglycerol + H+ + Octadecanoate (n-C18:0) in the periplasm. Lysophospholipase L1 (2-acylglycerophosphoglycerol, n-C18:0) (periplasm), encoded by BA022_RS06250 [WP_088886915_1].
- 2 Phosphatidylglycerol (dioctadec-11-enoyl, n-C18:1) <=> Cardiolipin (tetraoctadec-11-enoyl, n-C18:1) + Glycerol in the periplasm. Cardiolipin synthase (periplasmic, n-C18:1), encoded by BA022_RS18290 [WP_047349738_1] or WP_088886293.1 or clsB [WP_088888324_1].
- Cardiolipin (tetraoctadec-11-enoyl, n-C18:1) + H2O => H+ + 1,2-dioctadec-11-enoyl-sn-glycerol 3-phosphate + Phosphatidylglycerol (dioctadec-11-enoyl, n-C18:1) in the periplasm. Cardiolipin hydrolase (periplasm, n-C18:1), no gene assigned.
- H2O + 1,2-dioctadec-11-enoyl-sn-glycerol 3-phosphate => 2-octadec-11-enoyl-sn-glycerol 3-phosphate + Octadecenoate (n-C18:1) in the periplasm. Phospholipase A1 (phosphatidate, n-C18:1) (periplasm), encoded by BA022_RS17030 [WP_088888653_1].
- H2O + 1,2-dioctadec-11-enoyl-sn-glycerol 3-phosphate => 1-octadec-11-enoyl-sn-glycerol 3-phosphate + H+ + Octadecenoate (n-C18:1) in the periplasm. Phospholipase A2 (phosphatidate, n-C18:1) (periplasm), encoded by BA022_RS17030 [WP_088888653_1].
- 1-octadec-11-enoyl-sn-glycerol 3-phosphate + H2O => Glycerol 3-phosphate + H+ + Octadecenoate (n-C18:1) in the periplasm. Lysophospholipase L1 (2-acylglycerophosphotidate, n-C18:1) (periplasm), encoded by BA022_RS06250 [WP_088886915_1].
- H2O + Phosphatidylglycerol (dioctadec-11-enoyl, n-C18:1) => 2-Acyl-sn-glycero-3-phosphoglycerol (n-C18:1) + H+ + Octadecenoate (n-C18:1) in the periplasm. Phospholipase A1 (phosphatidylglycerol, n-C18:1) (periplasm), encoded by BA022_RS17030 [WP_088888653_1].
- H2O + Phosphatidylglycerol (dioctadec-11-enoyl, n-C18:1) => 1-Acyl-sn-glycero-3-phosphoglycerol (n-C18:1) + H+ + Octadecenoate (n-C18:1) in the periplasm. Phospholipase A2 (phosphatidylglycerol, n-C18:1) (periplasm), encoded by BA022_RS17030 [WP_088888653_1].
- 1-Acyl-sn-glycero-3-phosphoglycerol (n-C18:1) + H2O => Glycerophosphoglycerol + H+ + Octadecenoate (n-C18:1) in the periplasm. Lysophospholipase L1 (2-acylglycerophosphoglycerol, n-C18:1) (periplasm), encoded by BA022_RS06250 [WP_088886915_1].
- H2O + Phosphatidylglycerophosphate (ditetradecanoyl, n-C14:0) => Phosphatidylglycerol (ditetradecanoyl, n-C14:0) + Phosphate in the periplasm. Phosphatidylglycerol phosphate phosphatase (periplasm, n-C14:0), encoded by BA022_RS13510 [WP_047349336_1].
- H2O + Phosphatidylglycerophosphate (ditetradec-7-enoyl, n-C14:1) => Phosphatidylglycerol (ditetradec-7-enoyl, n-C14:1) + Phosphate in the periplasm. Phosphatidylglycerol phosphate phosphatase (periplasm, n-C14:1), encoded by BA022_RS13510 [WP_047349336_1].
- H2O + Phosphatidylglycerophosphate (dihexadecanoyl, n-C16:0) => Phosphatidylglycerol (dihexadecanoyl, n-C16:0) + Phosphate in the periplasm. Phosphatidylglycerol phosphate phosphatase (periplasm, n-C16:0) (EC 3.1.3.27), encoded by BA022_RS13510 [WP_047349336_1].
- H2O + Phosphatidylglycerophosphate (dihexadec-9-enoyl, n-C16:1) => Phosphatidylglycerol (dihexadec-9-enoyl, n-C16:1) + Phosphate in the periplasm. Phosphatidylglycerol phosphate phosphatase (periplasm, n-C16:1) (EC 3.1.3.27), encoded by BA022_RS13510 [WP_047349336_1].
- H2O + Phosphatidylglycerophosphate (dioctadecanoyl, n-C18:0) => Phosphatidylglycerol (dioctadecanoyl, n-C18:0) + Phosphate in the periplasm. Phosphatidylglycerol phosphate phosphatase (periplasm, n-C18:0) (EC 3.1.3.27), encoded by BA022_RS13510 [WP_047349336_1].
- H2O + Phosphatidylglycerophosphate (dioctadec-11-enoyl, n-C18:1) => Phosphatidylglycerol (dioctadec-11-enoyl, n-C18:1) + Phosphate in the periplasm. Phosphatidylglycerol phosphate phosphatase (periplasm, n-C18:1) (EC 3.1.3.27), encoded by BA022_RS13510 [WP_047349336_1].
- H2O + Phosphatidylethanolamine (didodecanoyl, n-C12:0) => 2-Acyl-sn-glycero-3-phosphoethanolamine (n-C12:0) + Dodecanoate (n-C12:0) + H+ in the periplasm. Phospholipase A1 (phosphatidylethanolamine, n-C12:0) (periplasm), encoded by BA022_RS17030 [WP_088888653_1].
- H2O + Phosphatidylethanolamine (ditetradecanoyl, n-C14:0) => 2-Acyl-sn-glycero-3-phosphoethanolamine (n-C14:0) + H+ + Tetradecanoate (n-C14:0) in the periplasm. Phospholipase A1 (phosphatidylethanolamine, n-C14:0) (periplasm), encoded by BA022_RS17030 [WP_088888653_1].
- H2O + Phosphatidylethanolamine (ditetradec-7-enoyl, n-C14:1) => 2-Acyl-sn-glycero-3-phosphoethanolamine (n-C14:1) + H+ + Tetradecenoate (n-C14:1) in the periplasm. Phospholipase A1 (phosphatidylethanolamine, n-C14:1) (periplasm), encoded by BA022_RS17030 [WP_088888653_1].
- H2O + Phosphatidylethanolamine (dihexadecanoyl, n-C16:0) => 2-Acyl-sn-glycero-3-phosphoethanolamine (n-C16:0) + H+ + Hexadecanoate (n-C16:0) in the periplasm. Phospholipase A1 (phosphatidylethanolamine, n-C16:0) (periplasm) (EC 3.1.1.32), encoded by BA022_RS17030 [WP_088888653_1].
- H2O + Phosphatidylethanolamine (dihexadec-9enoyl, n-C16:1) => 2-Acyl-sn-glycero-3-phosphoethanolamine (n-C16:1) + H+ + Hexadecenoate (n-C16:1) in the periplasm. Phospholipase A1 (phosphatidylethanolamine, n-C16:1) (periplasm), encoded by BA022_RS17030 [WP_088888653_1].
- H2O + Phosphatidylethanolamine (dioctadecanoyl, n-C18:0) => 2-Acyl-sn-glycero-3-phosphoethanolamine (n-C18:0) + H+ + Octadecanoate (n-C18:0) in the periplasm. Phospholipase A1 (phosphatidylethanolamine, n-C18:0) (periplasm) (EC 3.1.1.32), encoded by BA022_RS17030 [WP_088888653_1].
- H2O + Phosphatidylethanolamine (dioctadec-11-enoyl, n-C18:1) => 2-Acyl-sn-glycero-3-phosphoethanolamine (n-C18:1) + H+ + Octadecenoate (n-C18:1) in the periplasm. Phospholipase A1 (phosphatidylethanolamine, n-C18:1) (periplasm), encoded by BA022_RS17030 [WP_088888653_1].
- H2O + Phosphatidylethanolamine (didodecanoyl, n-C12:0) => 1-Acyl-sn-glycero-3-phosphoethanolamine (n-C12:0) + Dodecanoate (n-C12:0) + H+ in the periplasm. Phospholipase A2 (phosphatidylethanolamine, n-C12:0) (periplasm), encoded by BA022_RS17030 [WP_088888653_1].
- 1-Acyl-sn-glycero-3-phosphoethanolamine (n-C12:0) + H2O => Dodecanoate (n-C12:0) + Sn-Glycero-3-phosphoethanolamine + H+ in the periplasm. Lysophospholipase L1 (2-acylglycerophosphoethanolamine, n-C12:0) (periplasm), encoded by BA022_RS06250 [WP_088886915_1].
- H2O + Phosphatidylethanolamine (ditetradecanoyl, n-C14:0) => 1-Acyl-sn-glycero-3-phosphoethanolamine (n-C14:0) + H+ + Tetradecanoate (n-C14:0) in the periplasm. Phospholipase A2 (phosphatidylethanolamine, n-C14:0) (periplasm), encoded by BA022_RS17030 [WP_088888653_1].
- 1-Acyl-sn-glycero-3-phosphoethanolamine (n-C14:0) + H2O => Sn-Glycero-3-phosphoethanolamine + H+ + Tetradecanoate (n-C14:0) in the periplasm. Lysophospholipase L1 (2-acylglycerophosphoethanolamine, n-C14:0) (periplasm), encoded by BA022_RS06250 [WP_088886915_1].
- H2O + Phosphatidylethanolamine (ditetradec-7-enoyl, n-C14:1) => 1-Acyl-sn-glycero-3-phosphoethanolamine (n-C14:1) + H+ + Tetradecenoate (n-C14:1) in the periplasm. Phospholipase A2 (phosphatidylethanolamine, n-C14:1) (periplasm), encoded by BA022_RS17030 [WP_088888653_1].
- 1-Acyl-sn-glycero-3-phosphoethanolamine (n-C14:1) + H2O => Sn-Glycero-3-phosphoethanolamine + H+ + Tetradecenoate (n-C14:1) in the periplasm. Lysophospholipase L1 (2-acylglycerophosphoethanolamine, n-C14:1) (periplasm), encoded by BA022_RS06250 [WP_088886915_1].
- H2O + Phosphatidylethanolamine (dihexadecanoyl, n-C16:0) => 1-Acyl-sn-glycero-3-phosphoethanolamine (n-C16:0) + H+ + Hexadecanoate (n-C16:0) in the periplasm. Phospholipase A2 (phosphatidylethanolamine, n-C16:0) (periplasm), encoded by BA022_RS17030 [WP_088888653_1].
- 1-Acyl-sn-glycero-3-phosphoethanolamine (n-C16:0) + H2O => Sn-Glycero-3-phosphoethanolamine + H+ + Hexadecanoate (n-C16:0) in the periplasm. Lysophospholipase L1 (2-acylglycerophosphoethanolamine, n-C16:0) (periplasm), encoded by BA022_RS06250 [WP_088886915_1].
- H2O + Phosphatidylethanolamine (dihexadec-9enoyl, n-C16:1) => 1-Acyl-sn-glycero-3-phosphoethanolamine (n-C16:1) + H+ + Hexadecenoate (n-C16:1) in the periplasm. Phospholipase A2 (phosphatidylethanolamine, n-C16:1) (periplasm), encoded by BA022_RS17030 [WP_088888653_1].
- 1-Acyl-sn-glycero-3-phosphoethanolamine (n-C16:1) + H2O => Sn-Glycero-3-phosphoethanolamine + H+ + Hexadecenoate (n-C16:1) in the periplasm. Lysophospholipase L1 (2-acylglycerophosphoethanolamine, n-C16:1) (periplasm), encoded by BA022_RS06250 [WP_088886915_1].
- H2O + Phosphatidylethanolamine (dioctadecanoyl, n-C18:0) => 1-Acyl-sn-glycero-3-phosphoethanolamine (n-C18:0) + H+ + Octadecanoate (n-C18:0) in the periplasm. Phospholipase A2 (phosphatidylethanolamine, n-C18:0) (periplasm), encoded by BA022_RS17030 [WP_088888653_1].
- 1-Acyl-sn-glycero-3-phosphoethanolamine (n-C18:0) + H2O => Sn-Glycero-3-phosphoethanolamine + H+ + Octadecanoate (n-C18:0) in the periplasm. Lysophospholipase L1 (2-acylglycerophosphoethanolamine, n-C18:0) (periplasm), encoded by BA022_RS06250 [WP_088886915_1].
- H2O + Phosphatidylethanolamine (dioctadec-11-enoyl, n-C18:1) => 1-Acyl-sn-glycero-3-phosphoethanolamine (n-C18:1) + H+ + Octadecenoate (n-C18:1) in the periplasm. Phospholipase A2 (phosphatidylethanolamine, n-C18:1) (periplasm), encoded by BA022_RS17030 [WP_088888653_1].
- 1-Acyl-sn-glycero-3-phosphoethanolamine (n-C18:1) + H2O => Sn-Glycero-3-phosphoethanolamine + H+ + Octadecenoate (n-C18:1) in the periplasm. Lysophospholipase L1 (2-acylglycerophosphoethanolamine, n-C18:1) (periplasm), encoded by BA022_RS06250 [WP_088886915_1].